# Enzyme classification > EC_1 oxidoreductases > EC_1.6 oxidoreductase acting on NADH or NADPH

Organism: Lonicera japonica
Source: MapMan bin assignment (PLAZA 5.0)

Genes assigned to this bin (2):
- Lj7A632G43
- Lju41C36G22

Identifier: 50.1.6
Parent bin: Enzyme classification > EC_1 oxidoreductases
